Two-component system - Faucicola osloensis
KEGG pathway mos02020
Organism: Faucicola osloensis (Prokaryotes > Bacteria > other Gammaproteobacteria > Faucicola)
Derived from the reference map by orthology, which does not show that the pathway is active here.
Class: Environmental Information Processing > Signal transduction

Two-component signal transduction systems enable bacteria to sense, respond, and adapt to changes in their environment or in their intracellular state. Each two-component system consists of a sensor protein-histidine kinase (HK) and a response regulator (RR). In the prototypical two-component pathway, the sensor HK phosphorylates its own conserved His residue in response to a signal(s) in the environment. Subsequently, the phosphoryl group of HK is transferred onto a specific Asp residue on the RR. The activated RR can then effect changes in cellular physiology, often by regulating gene expression. Two-component pathways thus often enable cells to sense and respond to stimuli by inducing changes in transcription.

Interactions and regulation (reference wiring, genes placed by orthology):
Key: -> activation, -| inhibition, => induced expression, =| repressed expression, --- binding, -+- dissociation, ..> indirect effect, -/- lost interaction, ... state change.
Orthophosphate is linked to AXE82_08390 [phoR] (relation type not given)
AXE82_08390 [phoR] -> AXE82_08395 [phoB] (phosphorylation)
Potassium cation is linked to AXE82_06900 [envZ] (relation type not given)
AXE82_06900 [envZ] -> AXE82_06420 [ompR] (phosphorylation)
AXE82_06910 [rstB] -> AXE82_06915 [rstA] (phosphorylation)
AXE82_02580 [csrA] => AXE82_07640 [barA]
AXE82_07640 [barA] -> sirA (phosphorylation)
Copper is linked to AXE82_11365 [cusS] (relation type not given)
AXE82_11365 [cusS] -> AXE82_11370 [cusR] (phosphorylation)
Nitrogen is linked to AXE82_02655 [glnL] (relation type not given)
AXE82_02655 [glnL] -> AXE82_02660 [glnG] (phosphorylation)
AXE82_02660 [glnG] => glnA
AXE82_10305 [pilS] -> the complex of AXE82_01305 [pilR] + AXE82_03735 [rpoN] (phosphorylation)
the complex of AXE82_01305 [pilR] + AXE82_03735 [rpoN] => AXE82_03535 [pilA]
the complex of AXE82_06010 [pilJ] + AXE82_05995 [chpA] + AXE82_06015 [pilI] -> AXE82_06025 [pilG]; AXE82_06020 [pilH] (phosphorylation)
AXE82_05995 [chpA] -> AXE82_05990 [chpB] (phosphorylation)
AXE82_05990 [chpB] -| AXE82_06010 [pilJ] (demethylation)
AXE82_08130 [algZ] -> AXE82_08135 [algR] (phosphorylation)
AXE82_10755 [regB] -> AXE82_10760 [regA] (phosphorylation)
AXE82_10760 [regA] => AXE82_10200 [UQCRFS1]

Genes:
AXE82_08390: PAS domain-containing sensor histidine kinase [K07636; EC 2.7.13.3]
AXE82_08395: two-component system response regulator [K07657]
AXE82_03820: phosphate ABC transporter substrate-binding protein [K02040]
AXE82_07390: phosphate ABC transporter substrate-binding protein [K02040]
AXE82_06900: histidine kinase [K07638; EC 2.7.13.3]
AXE82_06420: two-component system response regulator [K07659]
AXE82_06910: histidine kinase [K07639; EC 2.7.13.3]
AXE82_06915: two-component system response regulator [K07661]
AXE82_11365: histidine kinase [K07644; EC 2.7.13.3]
AXE82_11370: two-component system response regulator [K07665]
AXE82_07240: chromosomal replication initiation protein DnaA [K02313]
AXE82_08130: hypothetical protein [K08082; EC 2.7.13.3]
AXE82_08135: two-component system response regulator [K08083]
AXE82_07640: hybrid sensor histidine kinase/response regulator [K07678; EC 2.7.13.3]
sirA (AXE82_10310): two-component system response regulator [K07689]
AXE82_02580: hypothetical protein [K03563]
AXE82_07540: bifunctional uridylyltransferase/uridylyl-removing protein [K00990; EC 2.7.7.59]
AXE82_02655: nitrogen regulation protein NtrB [K07708; EC 2.7.13.3]
AXE82_02660: AAA family ATPase [K07712]
glnA (AXE82_00240): glutamine synthetase [K01915; EC 6.3.1.2]
AXE82_02005: acetyl-CoA acetyltransferase [K00626; EC 2.3.1.9]
AXE82_04445: acetyl-CoA acetyltransferase [K00626; EC 2.3.1.9]
AXE82_04780: acetyl-CoA acetyltransferase [K00626; EC 2.3.1.9]
AXE82_10305: histidine kinase [K02668; EC 2.7.13.3]
AXE82_01305: Fis family transcriptional regulator [K02667]
AXE82_03735: RNA polymerase sigma-54 factor [K03092]
AXE82_03535: fimbrial protein [K02650]
AXE82_06000: hypothetical protein [K00575; EC 2.1.1.80]
AXE82_06010: chemotaxis protein [K02660]
AXE82_06015: chemotaxis protein CheW [K02659]
AXE82_05995: hybrid sensor histidine kinase/response regulator [K06596]
AXE82_06025: pilus assembly protein PilG [K02657]
AXE82_06020: two-component system response regulator [K02658]
AXE82_05990: chemotaxis protein CheB [K06597]
AXE82_04030: amino acid ABC transporter ATP-binding protein [K10004; EC 7.4.2.1]
AXE82_04035: amino acid ABC transporter permease [K10002]
AXE82_04040: amino acid ABC transporter permease [K10003]
AXE82_04045: ABC transporter [K10001]
AXE82_03745: cyclic nucleotide-binding protein [K10914]
AXE82_10755: hypothetical protein [K15011; EC 2.7.13.3]
AXE82_10760: hypothetical protein [K15012]
AXE82_10200: ubiquinol-cytochrome c reductase iron-sulfur subunit [K00411; EC 7.1.1.8]
AXE82_10195: cytochrome
AXE82_10190: cytochrome
